Organism: Marchantia polymorpha. Proteins placed by automatic annotation (unreviewed entries).

Sub-pathway: N(2)-acetyl-L-ornithine from L-glutamate
Step 1 of 4: amino-acid N-acetyltransferase (EC 2.3.1.1). Genes: MARPO_0147s0030 (A0A2R6W5M4), MARPO_0138s0041 (A0A2R6W6Y5)
  L-glutamate + acetyl-CoA = N-acetyl-L-glutamate + CoA + H(+) [RHEA:24292]
Step 1 of 4: amino-acid N-acetyltransferase (EC 2.3.1.1); glutamate N-acetyltransferase (EC 2.3.1.35). Genes: MARPO_0082s0028 (A0A2R6WJY6)
  L-glutamate + acetyl-CoA = N-acetyl-L-glutamate + CoA + H(+) [RHEA:24292]
  N(2)-acetyl-L-ornithine + L-glutamate = N-acetyl-L-glutamate + L-ornithine [RHEA:15349]
Step 3 of 4: N-acetyl-gamma-glutamyl-phosphate reductase (EC 1.2.1.38). Genes: MARPO_0036s0058 (A0A2R6X4P4)
  N-acetyl-L-glutamate 5-semialdehyde + phosphate + NADP(+) = N-acetyl-L-glutamyl 5-phosphate + NADPH + H(+) [RHEA:21588]

Not placed at a step:
Member: alanine--glyoxylate transaminase (EC 2.6.1.44). Genes: MARPO_0013s0064 (A0A2R6XI98)
  glyoxylate + L-alanine = glycine + pyruvate [RHEA:24248]
Other members. Genes: MARPO_0038s0028 (A0A2R6X3J6)

Pathway: L-arginine biosynthesis (amino-acid biosynthesis) in Marchantia polymorpha.
